Mismatch repair - Staphylococcus felis
KEGG pathway sfq03430
Organism: Staphylococcus felis (Prokaryotes > Bacteria > Bacilli > Staphylococcus)
The steps and any description are KEGG's general ones. This genome's genes are matched to them by orthology.
Only part of this genome's gene assignments is listed here.
Class: Genetic Information Processing > Replication and repair

DNA mismatch repair (MMR) is a highly conserved biological pathway that plays a key role in maintaining genomic stability. MMR corrects DNA mismatches generated during DNA replication, thereby preventing mutations from becoming permanent in dividing cells. MMR also suppresses homologous recombination and was recently shown to play a role in DNA damage signaling. Defects in MMR are associated with genome-wide instability, predisposition to certain types of cancer including HNPCC, resistance to certain chemotherapeutic agents, and abnormalities in meiosis and sterility in mammalian systems. The Escherichia coli MMR pathway has been extensively studied and is well characterized. In E. coli, the mismatch-activated MutS-MutL-ATP complex licenses MutH to incise the nearest unmethylated GATC sequence. UvrD and an exonuclease generate a gap. This gap is filled by pol III and DNA ligase. The GATC sites are then methylated by Dam. Several human MMR proteins have been identified based on their homology to E. coli MMR proteins. These include human homologs of MutS and MutL. Although E. coli MutS and MutL proteins are homodimers, human MutS and MutL homologs are heterodimers. The role of hemimethylated dGATC sites as a signal for strand discrimination is not conserved from E. coli to human. Human MMR is presumed to be nick-directed in vivo, and is thought to discriminate daughter and template strands using a strand-specific nick.

Genes
ligA (C7J90_11465): NAD-dependent DNA ligase LigA [K01972; EC 6.5.1.2]
C7J90_10050: DNA polymerase III subunit alpha [K02337; EC 2.7.7.7]
C7J90_02995: DNA polymerase III subunit beta [K02338; EC 2.7.7.7]
C7J90_09520: DNA polymerase III subunit delta [K02340; EC 2.7.7.7]
C7J90_02325: DNA polymerase III subunit delta' [K02341; EC 2.7.7.7]
C7J90_11420: DNA polymerase III subunit epsilon [K02342; EC 2.7.7.7]
C7J90_02375: DNA polymerase III subunit gamma\/tau [K02343; EC 2.7.7.7]
mutS (C7J90_08285): DNA mismatch repair protein MutS [K03555]
C7J90_08290: DNA mismatch repair endonuclease MutL [K03572]
C7J90_09170: exodeoxyribonuclease VII large subunit [K03601; EC 3.1.11.6]
C7J90_09165: exodeoxyribonuclease VII small subunit [K03602; EC 3.1.11.6]
pcrA (C7J90_11470): DNA helicase PcrA [K03657; EC 5.6.2.4]
polC (C7J90_08120): PolC-type DNA polymerase III [K03763; EC 2.7.7.7]
recJ (C7J90_09745): single-stranded-DNA-specific exonuclease [K07462; EC 3.1.-.-]
